Organism: Rosistilla oblonga CA51, genome GCF_007751715.1 (Planctomycetota); 7 of 8 orthologous groups of one pathway present.

- Zwf, Glucose-6-phosphate dehydrogenase (COG0364; EC 1.1.1.49): CA51_RS08575 (WP_145119633.1, 482 aa)
  D-glucose 6-phosphate + NADP(+) = 6-phospho-D-glucono-1,5-lactone + NADPH + H(+)
- Pgl, 6-phosphogluconolactonase (COG0363; EC 3.1.1.31): CA51_RS08235 (WP_145119504.1, 245 aa), CA51_RS08560 (WP_145119627.1, 255 aa), CA51_RS13940 (WP_145121558.1, 262 aa), CA51_RS19390 (WP_145122847.1, 633 aa)
  6-phospho-D-glucono-1,5-lactone + H2O = 6-phospho-D-gluconate + H(+)
- Gnd, 6-phosphogluconate dehydrogenase (COG0362; EC 1.1.1.44): CA51_RS13490 (WP_145121402.1, 491 aa)
  6-phospho-D-gluconate + NADP(+) = D-ribulose 5-phosphate + CO2 + NADPH
- Rpe, Ribulose-5-phosphate 3-epimerase (COG0036; EC 5.1.3.1): CA51_RS12485 (WP_145121029.1, 551 aa), CA51_RS23595 (WP_145123589.1, 232 aa)
  D-ribulose 5-phosphate = D-xylulose 5-phosphate
- RpiB, Ribose 5-phosphate isomerase B (COG0698; EC 5.3.1.6): CA51_RS08450 (WP_145119590.1, 157 aa), CA51_RS23250 (WP_145123526.1, 149 aa)
  aldehydo-D-ribose 5-phosphate = D-ribulose 5-phosphate
- TktA, Transketolase (COG0021; EC 2.2.1.1): CA51_RS12410 (WP_145121001.1, 618 aa), CA51_RS15435 (WP_145122083.1, 684 aa)
  D-sedoheptulose 7-phosphate + D-glyceraldehyde 3-phosphate = aldehydo-D-ribose 5-phosphate + D-xylulose 5-phosphate
- TalB, Transaldolase (COG0176; EC 2.2.1.2): CA51_RS12420 (WP_145121005.1, 427 aa), CA51_RS21610 (WP_145123235.1, 314 aa)
  D-sedoheptulose 7-phosphate + D-glyceraldehyde 3-phosphate = D-erythrose 4-phosphate + beta-D-fructose 6-phosphate
Not found in this genome: RpiA (COG0120)

Pathway or system: Pentose phosphate pathway.
